One subsystem of Minicystis-rosea (paromita98/RECONSTRUCTION-OF-GENOME-SCALE-METABOLIC-MODEL), a genome-scale metabolic model of Minicystis rosea: 24 reactions and 3 genes.

reaction | equation | compartment | EC | gene rule | PMID
Succinyl-CoA:acetyl-CoA C-acyltransferase | CoA + 3-Oxoadipyl-CoA → Acetyl-CoA + Succinyl-CoA | cytosol | 2.3.1.16 | NZ_CP016211_1_11582027_11580759 or NZ_CP016211_1_11746263_11747450 | -
acetyl-CoA:propanoyl-CoA 2-C-acetyltransferase | Acetyl-CoA + Propionyl-CoA ⇌ CoA + 2-Methylacetoacetyl-CoA | cytosol | 2.3.1.16 | NZ_CP016211_1_11582027_11580759 or NZ_CP016211_1_11746263_11747450 | -
butanoyl-CoA:acetyl-CoA C-butanoyltransferase | Acetyl-CoA + Butyryl-CoA ⇌ CoA + 3-Oxohexanoyl-CoA | cytosol | 2.3.1.16, 2.3.1.9 | NZ_CP016211_1_11582027_11580759 or NZ_CP016211_1_11746263_11747450 | -
Octanoyl-CoA:acetyl-CoA C-acyltransferase | Acetyl-CoA + Octanoyl-CoA ⇌ CoA + 3-Oxodecanoyl-CoA | cytosol | 2.3.1.16 | NZ_CP016211_1_11582027_11580759 or NZ_CP016211_1_11746263_11747450 | -
myristoyl-CoA:acetylCoA C-myristoyltransferase | Acetyl-CoA + Myristoyl-CoA ⇌ CoA + 3-Oxopalmitoyl-CoA | cytosol | 2.3.1.16 | NZ_CP016211_1_11582027_11580759 or NZ_CP016211_1_11746263_11747450 | -
Decanoyl-CoA:acetyl-CoA C-acyltransferase | Acetyl-CoA + Decanoyl-CoA ⇌ CoA + 3-Oxododecanoyl-CoA | cytosol | 2.3.1.16 | NZ_CP016211_1_11582027_11580759 or NZ_CP016211_1_11746263_11747450 | -
Hexanoyl-CoA:acetyl-CoA C-acyltransferase | Acetyl-CoA + Hexanoyl-CoA ⇌ CoA + 3-Oxooctanoyl-CoA | cytosol | 2.3.1.16 | NZ_CP016211_1_11582027_11580759 or NZ_CP016211_1_11746263_11747450 | -
rxn03796 | CoA + Benzoyl acetyl-CoA ⇌ H+ + Acetyl-CoA + Benzoyl-CoA | cytosol | 2.3.1.16 | NZ_CP016211_1_11582027_11580759 or NZ_CP016211_1_11746263_11747450 | -
Acyl-CoA:acetyl-CoA C-acyltransferase | Acetyl-CoA + Acyl-CoA ⇌ CoA + 3-Oxoacyl-CoA | cytosol | 2.3.1.16 | NZ_CP016211_1_11582027_11580759 or NZ_CP016211_1_11746263_11747450 | -
Lauroyl-CoA:acetyl-CoA C-acyltransferase | Acetyl-CoA + Lauroyl-CoA ⇌ CoA + 3-Oxotetradecanoyl-CoA | cytosol | 2.3.1.16 | NZ_CP016211_1_11582027_11580759 or NZ_CP016211_1_11746263_11747450 | -
rxn07681 | Acetyl-CoA + OPC6-CoA ⇌ CoA + 3-Oxo-OPC8-CoA | cytosol | 2.3.1.16 | NZ_CP016211_1_11582027_11580759 or NZ_CP016211_1_11746263_11747450 | -
rxn07685 | Acetyl-CoA + OPC4-CoA ⇌ CoA + 3-Oxo-OPC6-CoA | cytosol | 2.3.1.16 | NZ_CP016211_1_11582027_11580759 or NZ_CP016211_1_11746263_11747450 | -
rxn07689 | Acetyl-CoA + (+)-7-Isojasmonic acid CoA ⇌ CoA + 3-Oxo-OPC4-CoA | cytosol | 2.3.1.16 | NZ_CP016211_1_11582027_11580759 or NZ_CP016211_1_11746263_11747450 | -
rxn07727 | Acetyl-CoA + (4Z,7Z,10Z,13Z,16Z,19Z)-Docosahexaenoyl-CoA ⇌ CoA + (6Z,9Z,12Z,15Z,18Z,21Z)-3-Oxotetracosahexa-6,9,12,15,18,21-enoyl-CoA | cytosol | 2.3.1.16 | NZ_CP016211_1_11582027_11580759 or NZ_CP016211_1_11746263_11747450 | -
rxn07743 | Acetyl-CoA + (4Z,7Z,10Z,13Z,16Z)-Docosapentaenoyl-CoA ⇌ CoA + (6Z,9Z,12Z,15Z,18Z)-3-Oxotetracosapenta-6,9,12,15,18-enoyl-CoA | cytosol | 2.3.1.16 | NZ_CP016211_1_11582027_11580759 or NZ_CP016211_1_11746263_11747450 | -
7-methyl-3-oxo-6-octenoyl-CoA:acetyl-CoA C-acyltransferase | CoA + 7-Methyl-3-oxo-6-octenoyl-CoA ⇌ Acetyl-CoA + 5-Methylhex-4-enoyl-CoA | cytosol | 2.3.1.16 | NZ_CP016211_1_11582027_11580759 or NZ_CP016211_1_11746263_11747450 | -
3-methylcrotonyl-CoA:acetyl-CoA C-acyltransferase | CoA + 5-Methyl-3-oxo-4-hexenoyl-CoA ⇌ H+ + Acetyl-CoA + Dimethylacryloyl-CoA | cytosol | 2.3.1.16 | NZ_CP016211_1_11582027_11580759 or NZ_CP016211_1_11746263_11747450 | -
acetyl-CoA C-acyltransferase, putative / 3-ketoacyl-CoA thiolase, putative | CoA + 3alpha,7alpha-Dihydroxy-5beta-24-oxocholestanoyl-CoA → Propionyl-CoA + Chenodeoxyglycocholoyl-CoA | cytosol | 2.3.1.16 | NZ_CP016211_1_11582027_11580759 or NZ_CP016211_1_11746263_11747450 | -
3-ketoacyl-CoA thiolase | CoA + 3-Oxostearoyl-CoA → H+ + Acetyl-CoA + Palmitoyl-CoA | cytosol | 2.3.1.16 | NZ_CP016211_1_11582027_11580759 or NZ_CP016211_1_11746263_11747450 | -
acyl-CoA oxidase (hexadecanoyl-CoA), peroxisomal | O2 + Palmitoyl-CoA → H2O2 + (2E)-Hexadecenoyl-CoA | cytosol | 1.3.3.6 | NZ_CP016211_1_8252097_8253245 | -
acyl-CoA oxidase (octadecanoyl-CoA), peroxisomal | H+ + O2 + strcoa → H2O2 + (2E)-Octadecenoyl-CoA | cytosol | 1.3.3.6 | NZ_CP016211_1_8252097_8253245 | -
acyl-CoA oxidase | O2 + Myristoyl-CoA → H2O2 + (2E)-Tetradecenoyl-CoA | cytosol | 1.3.3.6 | NZ_CP016211_1_8252097_8253245 | -
acyl-CoA oxidase (dodecanoyl-CoA), peroxisomal | O2 + Lauroyl-CoA → H2O2 + (2E)-Dodecenoyl-CoA | cytosol | 1.3.3.6 | NZ_CP016211_1_8252097_8253245 | -
acyl-CoA oxidase (decanoyl-CoA), peroxisomal | O2 + Decanoyl-CoA → H2O2 + (2E)-Decenoyl-CoA | cytosol | 1.3.3.6 | NZ_CP016211_1_8252097_8253245 | -

Subsystem: fatty acid beta-oxidation (peroxisome, yeast)